Organism: Panicum virgatum
Source: PlantRegMap (part 4 of 12)

Genes with the motif in their promoter, continued:
Pavir.3KG143800 Pavir.3KG143900 Pavir.3KG144700 Pavir.3KG145400 Pavir.3KG145500 Pavir.3KG145900 Pavir.3KG146400 Pavir.3KG147000 Pavir.3KG148100 Pavir.3KG148200 Pavir.3KG148300 Pavir.3KG148400 Pavir.3KG150000 Pavir.3KG150600 Pavir.3KG150700 Pavir.3KG151000 Pavir.3KG151200 Pavir.3KG151900 Pavir.3KG152100 Pavir.3KG153600 Pavir.3KG153800 Pavir.3KG153900 Pavir.3KG154400 Pavir.3KG154500 Pavir.3KG154600
Pavir.3KG154900 Pavir.3KG155200 Pavir.3KG155600 Pavir.3KG155700 Pavir.3KG156700 Pavir.3KG156800 Pavir.3KG156900 Pavir.3KG157000 Pavir.3KG157100 Pavir.3KG157600 Pavir.3KG157800 Pavir.3KG157900 Pavir.3KG158000 Pavir.3KG158400 Pavir.3KG159700 Pavir.3KG159900 Pavir.3KG162800 Pavir.3KG163000 Pavir.3KG163500 Pavir.3KG164800 Pavir.3KG166300 Pavir.3KG167500 Pavir.3KG168100 Pavir.3KG168400 Pavir.3KG168500
Pavir.3KG168600 Pavir.3KG168800 Pavir.3KG169400 Pavir.3KG170300 Pavir.3KG170400 Pavir.3KG170600 Pavir.3KG170700 Pavir.3KG172200 Pavir.3KG172500 Pavir.3KG172900 Pavir.3KG173100 Pavir.3KG173600 Pavir.3KG174800 Pavir.3KG175400 Pavir.3KG175800 Pavir.3KG177100 Pavir.3KG178800 Pavir.3KG178900 Pavir.3KG179000 Pavir.3KG179200 Pavir.3KG179300 Pavir.3KG179500 Pavir.3KG179700 Pavir.3KG180600 Pavir.3KG180800
Pavir.3KG181500 Pavir.3KG181900 Pavir.3KG182000 Pavir.3KG182100 Pavir.3KG182300 Pavir.3KG182800 Pavir.3KG183000 Pavir.3KG183100 Pavir.3KG184000 Pavir.3KG184300 Pavir.3KG185500 Pavir.3KG185700 Pavir.3KG187200 Pavir.3KG188300 Pavir.3KG189000 Pavir.3KG189500 Pavir.3KG190300 Pavir.3KG190400 Pavir.3KG191200 Pavir.3KG192300 Pavir.3KG192400 Pavir.3KG192600 Pavir.3KG192800 Pavir.3KG194900 Pavir.3KG195300
Pavir.3KG197200 Pavir.3KG197800 Pavir.3KG197900 Pavir.3KG198900 Pavir.3KG199300 Pavir.3KG199400 Pavir.3KG200000 Pavir.3KG201600 Pavir.3KG203200 Pavir.3KG203400 Pavir.3KG204500 Pavir.3KG204600 Pavir.3KG204900 Pavir.3KG206000 Pavir.3KG207100 Pavir.3KG207400 Pavir.3KG207600 Pavir.3KG207900 Pavir.3KG208400 Pavir.3KG208500 Pavir.3KG209600 Pavir.3KG209800 Pavir.3KG209900 Pavir.3KG210700 Pavir.3KG210800
Pavir.3KG211400 Pavir.3KG211800 Pavir.3KG212200 Pavir.3KG212700 Pavir.3KG213100 Pavir.3KG213600 Pavir.3KG213800 Pavir.3KG213900 Pavir.3KG214200 Pavir.3KG214300 Pavir.3KG215200 Pavir.3KG216100 Pavir.3KG216300 Pavir.3KG217000 Pavir.3KG217200 Pavir.3KG217300 Pavir.3KG217500 Pavir.3KG217600 Pavir.3KG217900 Pavir.3KG219000 Pavir.3KG219100 Pavir.3KG219800 Pavir.3KG219900 Pavir.3KG220100 Pavir.3KG221000
Pavir.3KG221400 Pavir.3KG221500 Pavir.3KG222000 Pavir.3KG222300 Pavir.3KG223400 Pavir.3KG224000 Pavir.3KG224500 Pavir.3KG224700 Pavir.3KG224800 Pavir.3KG225100 Pavir.3KG226800 Pavir.3KG227300 Pavir.3KG228800 Pavir.3KG229400 Pavir.3KG229500 Pavir.3KG229600 Pavir.3KG229700 Pavir.3KG230000 Pavir.3KG230200 Pavir.3KG230600 Pavir.3KG230700 Pavir.3KG231700 Pavir.3KG232200 Pavir.3KG232800 Pavir.3KG234100
Pavir.3KG235300 Pavir.3KG235400 Pavir.3KG235900 Pavir.3KG237600 Pavir.3KG237900 Pavir.3KG238200 Pavir.3KG239800 Pavir.3KG240400 Pavir.3KG241200 Pavir.3KG241600 Pavir.3KG241700 Pavir.3KG242300 Pavir.3KG242700 Pavir.3KG244200 Pavir.3KG244600 Pavir.3KG244900 Pavir.3KG245500 Pavir.3KG245700 Pavir.3KG246800 Pavir.3KG247800 Pavir.3KG248100 Pavir.3KG248700 Pavir.3KG249000 Pavir.3KG249100 Pavir.3KG249400
Pavir.3KG250100 Pavir.3KG250400 Pavir.3KG250800 Pavir.3KG252700 Pavir.3KG253000 Pavir.3KG253100 Pavir.3KG253200 Pavir.3KG253500 Pavir.3KG253600 Pavir.3KG253700 Pavir.3KG253800 Pavir.3KG254500 Pavir.3KG254900 Pavir.3KG255800 Pavir.3KG256400 Pavir.3KG256900 Pavir.3KG257200 Pavir.3KG257800 Pavir.3KG258000 Pavir.3KG258100 Pavir.3KG258300 Pavir.3KG258800 Pavir.3KG258900 Pavir.3KG260200 Pavir.3KG260700
Pavir.3KG261000 Pavir.3KG263100 Pavir.3KG263300 Pavir.3KG265500 Pavir.3KG267000 Pavir.3KG267800 Pavir.3KG269300 Pavir.3KG270100 Pavir.3KG271100 Pavir.3KG271300 Pavir.3KG274800 Pavir.3KG275500 Pavir.3KG275600 Pavir.3KG275900 Pavir.3KG276500 Pavir.3KG276600 Pavir.3KG277000 Pavir.3KG277200 Pavir.3KG278400 Pavir.3KG278700 Pavir.3KG278800 Pavir.3KG279000 Pavir.3KG279400 Pavir.3KG279500 Pavir.3KG279700
Pavir.3KG280000 Pavir.3KG280200 Pavir.3KG281000 Pavir.3KG281100 Pavir.3KG281200 Pavir.3KG281800 Pavir.3KG282000 Pavir.3KG283100 Pavir.3KG283500 Pavir.3KG283600 Pavir.3KG283700 Pavir.3KG284900 Pavir.3KG285600 Pavir.3KG285700 Pavir.3KG286000 Pavir.3KG286800 Pavir.3KG287700 Pavir.3KG288500 Pavir.3KG288700 Pavir.3KG289000 Pavir.3KG289200 Pavir.3KG289300 Pavir.3KG289800 Pavir.3KG290000 Pavir.3KG290700
Pavir.3KG290800 Pavir.3KG291500 Pavir.3KG291700 Pavir.3KG292100 Pavir.3KG292500 Pavir.3KG293100 Pavir.3KG293200 Pavir.3KG293500 Pavir.3KG293900 Pavir.3KG294700 Pavir.3KG294800 Pavir.3KG295500 Pavir.3KG295700 Pavir.3KG295900 Pavir.3KG296000 Pavir.3KG296100 Pavir.3KG297300 Pavir.3KG297400 Pavir.3KG298000 Pavir.3KG298100 Pavir.3KG298200 Pavir.3KG299200 Pavir.3KG299700 Pavir.3KG300300 Pavir.3KG301700
Pavir.3KG301800 Pavir.3KG302300 Pavir.3KG302400 Pavir.3KG303300 Pavir.3KG303700 Pavir.3KG304200 Pavir.3KG305500 Pavir.3KG307100 Pavir.3KG307900 Pavir.3KG308400 Pavir.3KG309700 Pavir.3KG310800 Pavir.3KG311000 Pavir.3KG311100 Pavir.3KG311200 Pavir.3KG311500 Pavir.3KG311700 Pavir.3KG312200 Pavir.3KG312700 Pavir.3KG314100 Pavir.3KG314600 Pavir.3KG316300 Pavir.3KG317100 Pavir.3KG317200 Pavir.3KG317300
Pavir.3KG317400 Pavir.3KG318100 Pavir.3KG318200 Pavir.3KG319300 Pavir.3KG319400 Pavir.3KG319500 Pavir.3KG319700 Pavir.3KG319800 Pavir.3KG320300 Pavir.3KG321100 Pavir.3KG321200 Pavir.3KG321500 Pavir.3KG322100 Pavir.3KG322600 Pavir.3KG322800 Pavir.3KG322900 Pavir.3KG324000 Pavir.3KG324100 Pavir.3KG324500 Pavir.3KG324700 Pavir.3KG324900 Pavir.3KG325100 Pavir.3KG326000 Pavir.3KG326600 Pavir.3KG326700
Pavir.3KG327400 Pavir.3KG327500 Pavir.3KG327800 Pavir.3KG328700 Pavir.3KG328900 Pavir.3KG329500 Pavir.3KG329700 Pavir.3KG330000 Pavir.3KG330200 Pavir.3KG331300 Pavir.3KG331400 Pavir.3KG333200 Pavir.3KG333400 Pavir.3KG333500 Pavir.3KG333600 Pavir.3KG333700 Pavir.3KG333900 Pavir.3KG334400 Pavir.3KG334700 Pavir.3KG335000 Pavir.3KG335200 Pavir.3KG335300 Pavir.3KG335500 Pavir.3KG335600 Pavir.3KG335700
Pavir.3KG335900 Pavir.3KG336100 Pavir.3KG336200 Pavir.3KG336600 Pavir.3KG337300 Pavir.3KG338100 Pavir.3KG338200 Pavir.3KG338700 Pavir.3KG338900 Pavir.3KG339100 Pavir.3KG339200 Pavir.3KG339600 Pavir.3KG339900 Pavir.3KG340100 Pavir.3KG340400 Pavir.3KG340500 Pavir.3KG341900 Pavir.3KG342100 Pavir.3KG342400 Pavir.3KG342900 Pavir.3KG343100 Pavir.3KG343300 Pavir.3KG343500 Pavir.3KG343800 Pavir.3KG345500
Pavir.3KG346100 Pavir.3KG346200 Pavir.3KG347200 Pavir.3KG347500 Pavir.3KG347900 Pavir.3KG348800 Pavir.3KG349000 Pavir.3KG351900 Pavir.3KG352400 Pavir.3KG352900 Pavir.3KG353900 Pavir.3KG354700 Pavir.3KG355200 Pavir.3KG355500 Pavir.3KG356100 Pavir.3KG356300 Pavir.3KG356600 Pavir.3KG356700 Pavir.3KG357000 Pavir.3KG357100 Pavir.3KG357400 Pavir.3KG358200 Pavir.3KG358300 Pavir.3KG358600 Pavir.3KG358900
Pavir.3KG359100 Pavir.3KG359400 Pavir.3KG359600 Pavir.3KG361200 Pavir.3KG361900 Pavir.3KG362000 Pavir.3KG362900 Pavir.3KG363000 Pavir.3KG363300 Pavir.3KG363900 Pavir.3KG364000 Pavir.3KG365400 Pavir.3KG366000 Pavir.3KG366200 Pavir.3KG366300 Pavir.3KG366400 Pavir.3KG367000 Pavir.3KG367300 Pavir.3KG367800 Pavir.3KG367900 Pavir.3KG368100 Pavir.3KG368600 Pavir.3KG369000 Pavir.3KG369400 Pavir.3KG369600
Pavir.3KG369700 Pavir.3KG369800 Pavir.3KG370100 Pavir.3KG370600 Pavir.3KG370900 Pavir.3KG371500 Pavir.3KG371600 Pavir.3KG371700 Pavir.3KG373000 Pavir.3KG373600 Pavir.3KG375100 Pavir.3KG375200 Pavir.3KG375500 Pavir.3KG375600 Pavir.3KG375700 Pavir.3KG375800 Pavir.3KG376400 Pavir.3KG377100 Pavir.3KG377200 Pavir.3KG377300 Pavir.3KG379100 Pavir.3KG381200 Pavir.3KG381500 Pavir.3KG382600 Pavir.3KG383400
Pavir.3KG383700 Pavir.3KG384300 Pavir.3KG384700 Pavir.3KG386000 Pavir.3KG386400 Pavir.3KG387500 Pavir.3KG387600 Pavir.3KG388400 Pavir.3KG388800 Pavir.3KG389400 Pavir.3KG389800 Pavir.3KG391400 Pavir.3KG391500 Pavir.3KG391900 Pavir.3KG393700 Pavir.3KG393800 Pavir.3KG394000 Pavir.3KG394200 Pavir.3KG394600 Pavir.3KG394900 Pavir.3KG395500 Pavir.3KG395800 Pavir.3KG395900 Pavir.3KG396100 Pavir.3KG396300
Pavir.3KG396400 Pavir.3KG397000 Pavir.3KG397400 Pavir.3KG400500 Pavir.3KG400900 Pavir.3KG401700 Pavir.3KG401800 Pavir.3KG402400 Pavir.3KG402500 Pavir.3KG403300 Pavir.3KG403400 Pavir.3KG403800 Pavir.3KG404700 Pavir.3KG405200 Pavir.3KG407000 Pavir.3KG408100 Pavir.3KG408200 Pavir.3KG410200 Pavir.3KG411100 Pavir.3KG411300 Pavir.3KG412400 Pavir.3KG413500 Pavir.3KG413800 Pavir.3KG414100 Pavir.3KG414500
Pavir.3KG416000 Pavir.3KG417300 Pavir.3KG417800 Pavir.3KG417900 Pavir.3KG418700 Pavir.3KG419000 Pavir.3KG419300 Pavir.3KG422000 Pavir.3KG422100 Pavir.3KG422600 Pavir.3KG423200 Pavir.3KG423300 Pavir.3KG423500 Pavir.3KG423600 Pavir.3KG424500 Pavir.3KG424600 Pavir.3KG424900 Pavir.3KG425000 Pavir.3KG425400 Pavir.3KG426600 Pavir.3KG428000 Pavir.3KG428400 Pavir.3KG429000 Pavir.3KG430400 Pavir.3KG430500
Pavir.3KG430800 Pavir.3KG430900 Pavir.3KG431100 Pavir.3KG431300 Pavir.3KG431600 Pavir.3KG431700 Pavir.3KG432300 Pavir.3KG433700 Pavir.3KG434600 Pavir.3KG436200 Pavir.3KG436300 Pavir.3KG436400 Pavir.3KG437400 Pavir.3KG438700 Pavir.3KG439300 Pavir.3KG441100 Pavir.3KG441500 Pavir.3KG442700 Pavir.3KG443100 Pavir.3KG443300 Pavir.3KG443400 Pavir.3KG443700 Pavir.3KG443800 Pavir.3KG444100 Pavir.3KG445000
Pavir.3KG445100 Pavir.3KG445600 Pavir.3KG445800 Pavir.3KG446400 Pavir.3KG446800 Pavir.3KG447000 Pavir.3KG447600 Pavir.3KG447700 Pavir.3KG447800 Pavir.3KG447900 Pavir.3KG448300 Pavir.3KG448400 Pavir.3KG448500 Pavir.3KG448700 Pavir.3KG448900 Pavir.3KG449000 Pavir.3KG449100 Pavir.3KG449400 Pavir.3KG450100 Pavir.3KG450200 Pavir.3KG450700 Pavir.3KG450800 Pavir.3KG450900 Pavir.3KG451100 Pavir.3KG451700
Pavir.3KG452000 Pavir.3KG452100 Pavir.3KG452400 Pavir.3KG452500 Pavir.3KG453000 Pavir.3KG453100 Pavir.3KG453300 Pavir.3KG453700 Pavir.3KG453900 Pavir.3KG454100 Pavir.3KG454200 Pavir.3KG454400 Pavir.3KG454600 Pavir.3KG454700 Pavir.3KG454800 Pavir.3KG454900 Pavir.3KG455000 Pavir.3KG455500 Pavir.3KG456400 Pavir.3KG457000 Pavir.3KG457300 Pavir.3KG457800 Pavir.3KG457900 Pavir.3KG458100 Pavir.3KG458200
Pavir.3KG458500 Pavir.3KG458600 Pavir.3KG459400 Pavir.3KG459500 Pavir.3KG459700 Pavir.3KG459900 Pavir.3KG460000 Pavir.3KG460300 Pavir.3KG460500 Pavir.3KG460800 Pavir.3KG461000 Pavir.3KG461800 Pavir.3KG462800 Pavir.3KG463500 Pavir.3KG464000 Pavir.3KG464500 Pavir.3KG464800 Pavir.3KG464900 Pavir.3KG465700 Pavir.3KG466500 Pavir.3KG466800 Pavir.3KG467100 Pavir.3KG467300 Pavir.3KG468900 Pavir.3KG469000
Pavir.3KG471100 Pavir.3KG473400 Pavir.3KG473900 Pavir.3KG474800 Pavir.3KG475700 Pavir.3KG476000 Pavir.3KG476300 Pavir.3KG477100 Pavir.3KG477200 Pavir.3KG477500 Pavir.3KG478300 Pavir.3KG479100 Pavir.3KG479200 Pavir.3KG479300 Pavir.3KG479800 Pavir.3KG480100 Pavir.3KG480700 Pavir.3KG480800 Pavir.3KG481000 Pavir.3KG481900 Pavir.3KG483000 Pavir.3KG483100 Pavir.3KG483400 Pavir.3KG485300 Pavir.3KG486500
Pavir.3KG487300 Pavir.3KG487700 Pavir.3KG488000 Pavir.3KG488300 Pavir.3KG488500 Pavir.3KG489200 Pavir.3KG489700 Pavir.3KG489900 Pavir.3KG490300 Pavir.3KG490700 Pavir.3KG493200 Pavir.3KG493500 Pavir.3KG493600 Pavir.3KG494700 Pavir.3KG495200 Pavir.3KG495400 Pavir.3KG496100 Pavir.3KG496500 Pavir.3KG497100 Pavir.3KG497500 Pavir.3KG498200 Pavir.3KG498800 Pavir.3KG499000 Pavir.3KG499200 Pavir.3KG499500
Pavir.3KG499800 Pavir.3KG500000 Pavir.3KG500600 Pavir.3KG500900 Pavir.3KG501700 Pavir.3KG502700 Pavir.3KG503200 Pavir.3KG503300 Pavir.3KG503400 Pavir.3KG503500 Pavir.3KG504400 Pavir.3KG504700 Pavir.3KG505900 Pavir.3KG506400 Pavir.3KG506900 Pavir.3KG507000 Pavir.3KG507100 Pavir.3KG507400 Pavir.3KG507700 Pavir.3KG507800 Pavir.3KG508400 Pavir.3KG508600 Pavir.3KG510200 Pavir.3KG510500 Pavir.3KG510600
Pavir.3KG512400 Pavir.3KG512500 Pavir.3KG512700 Pavir.3KG513200 Pavir.3KG513400 Pavir.3KG513500 Pavir.3KG513700 Pavir.3KG513800 Pavir.3KG514200 Pavir.3KG514300 Pavir.3KG514800 Pavir.3KG515000 Pavir.3KG515200 Pavir.3KG515400 Pavir.3KG515700 Pavir.3KG516700 Pavir.3KG516900 Pavir.3KG517600 Pavir.3KG518400 Pavir.3KG519600 Pavir.3KG520100 Pavir.3KG520400 Pavir.3KG520900 Pavir.3KG522100 Pavir.3KG522200
Pavir.3KG523500 Pavir.3KG524000 Pavir.3KG524100 Pavir.3KG524200 Pavir.3KG524400 Pavir.3KG524500 Pavir.3KG524800 Pavir.3KG524900 Pavir.3KG525300 Pavir.3KG525500 Pavir.3KG525700 Pavir.3KG525900 Pavir.3KG526000 Pavir.3KG526400 Pavir.3KG526900 Pavir.3KG527100 Pavir.3KG527200 Pavir.3KG527300 Pavir.3KG528200 Pavir.3KG528300 Pavir.3KG528400 Pavir.3KG529000 Pavir.3KG529600 Pavir.3KG529800 Pavir.3KG529900
Pavir.3KG530100 Pavir.3KG530200 Pavir.3KG530300 Pavir.3KG530900 Pavir.3KG531000 Pavir.3KG531100 Pavir.3KG531300 Pavir.3KG532400 Pavir.3KG532600 Pavir.3KG532900 Pavir.3KG533300 Pavir.3KG533900 Pavir.3KG534500 Pavir.3KG535400 Pavir.3KG535500 Pavir.3KG536600 Pavir.3KG537000 Pavir.3KG537400 Pavir.3KG537500 Pavir.3KG537700 Pavir.3KG537800 Pavir.3KG538000 Pavir.3KG538200 Pavir.3KG538400 Pavir.3KG538600
Pavir.3KG539900 Pavir.3KG540300 Pavir.3KG540500 Pavir.3KG540700 Pavir.3KG540800 Pavir.3KG541400 Pavir.3KG541500 Pavir.3KG541700 Pavir.3KG542300 Pavir.3KG542500 Pavir.3KG542800 Pavir.3KG542900 Pavir.3KG543000 Pavir.3KG543600 Pavir.3KG543700 Pavir.3KG543800 Pavir.3KG543900 Pavir.3KG544000 Pavir.3KG544100 Pavir.3KG544600 Pavir.3KG545000 Pavir.3KG545100 Pavir.3KG546200 Pavir.3KG546600 Pavir.3KG546700
Pavir.3KG546800 Pavir.3KG547400 Pavir.3KG547600 Pavir.3KG548200 Pavir.3KG548400 Pavir.3KG548600 Pavir.3KG548900 Pavir.3KG549100 Pavir.3KG549600 Pavir.3KG550300 Pavir.3KG551600 Pavir.3KG551700 Pavir.3KG552000 Pavir.3KG552100 Pavir.3KG552500 Pavir.3KG552600 Pavir.3KG553400 Pavir.3KG553600 Pavir.3KG554200 Pavir.3KG554500 Pavir.3KG554800 Pavir.3KG554900 Pavir.3KG555200 Pavir.3KG555700 Pavir.3KG555800
Pavir.3KG556000 Pavir.3KG556100 Pavir.3KG556700 Pavir.3KG556900 Pavir.3KG557100 Pavir.3KG557700 Pavir.3KG557800 Pavir.3KG559200 Pavir.3KG559400 Pavir.3KG559500 Pavir.3KG559600 Pavir.3KG559700 Pavir.3KG560300 Pavir.3KG560400 Pavir.3KG560600 Pavir.3KG560800 Pavir.3KG561000 Pavir.3KG561600 Pavir.3KG562400 Pavir.3KG562700 Pavir.3KG563100 Pavir.3KG563300 Pavir.3KG563800 Pavir.3KG564000 Pavir.3KG564200
Pavir.3KG565800 Pavir.3KG566000 Pavir.3KG566400 Pavir.3KG566800 Pavir.3KG567100 Pavir.3KG568000 Pavir.3KG568200 Pavir.3KG568700 Pavir.3KG571600 Pavir.3KG571700 Pavir.3KG572200 Pavir.3KG572700 Pavir.3KG572900 Pavir.3KG573200 Pavir.3KG573300 Pavir.3KG573700 Pavir.3KG573900 Pavir.3KG574200 Pavir.3KG574400 Pavir.3KG574600 Pavir.3KG575200 Pavir.3KG575300 Pavir.3KG576000 Pavir.3KG576200 Pavir.3KG576500
Pavir.3KG576700 Pavir.3KG577000 Pavir.3NG001100 Pavir.3NG002000 Pavir.3NG002100 Pavir.3NG003100 Pavir.3NG003500 Pavir.3NG003800 Pavir.3NG004000 Pavir.3NG004100 Pavir.3NG005200 Pavir.3NG005800 Pavir.3NG006500 Pavir.3NG006900 Pavir.3NG007200 Pavir.3NG007700 Pavir.3NG008900 Pavir.3NG009700 Pavir.3NG009800 Pavir.3NG011000 Pavir.3NG011900 Pavir.3NG012100 Pavir.3NG013300 Pavir.3NG013400 Pavir.3NG013700
Pavir.3NG013800 Pavir.3NG014500 Pavir.3NG015300 Pavir.3NG015400 Pavir.3NG015900 Pavir.3NG016000 Pavir.3NG016700 Pavir.3NG017400 Pavir.3NG018300 Pavir.3NG019000 Pavir.3NG019300 Pavir.3NG020300 Pavir.3NG020400 Pavir.3NG020500 Pavir.3NG020900 Pavir.3NG021700 Pavir.3NG022100 Pavir.3NG022400 Pavir.3NG022700 Pavir.3NG022900 Pavir.3NG023200 Pavir.3NG023900 Pavir.3NG025000 Pavir.3NG025100 Pavir.3NG026000
Pavir.3NG026400 Pavir.3NG026800 Pavir.3NG027000 Pavir.3NG027400 Pavir.3NG027600 Pavir.3NG028800 Pavir.3NG029000 Pavir.3NG030700 Pavir.3NG031400 Pavir.3NG031500 Pavir.3NG031700 Pavir.3NG032200 Pavir.3NG035300 Pavir.3NG036000 Pavir.3NG036200 Pavir.3NG036600 Pavir.3NG036800 Pavir.3NG037000 Pavir.3NG037100 Pavir.3NG037300 Pavir.3NG037700 Pavir.3NG038100 Pavir.3NG038600 Pavir.3NG039300 Pavir.3NG039900
Pavir.3NG041100 Pavir.3NG041800 Pavir.3NG041900 Pavir.3NG042700 Pavir.3NG042900 Pavir.3NG043200 Pavir.3NG043400 Pavir.3NG044100 Pavir.3NG044200 Pavir.3NG044500 Pavir.3NG044900 Pavir.3NG045200 Pavir.3NG045500 Pavir.3NG045800 Pavir.3NG045900 Pavir.3NG046100 Pavir.3NG046200 Pavir.3NG046700 Pavir.3NG047100 Pavir.3NG047200 Pavir.3NG048100 Pavir.3NG048300 Pavir.3NG049900 Pavir.3NG050900 Pavir.3NG051600
Pavir.3NG051700 Pavir.3NG052000 Pavir.3NG052500 Pavir.3NG052600 Pavir.3NG052700 Pavir.3NG052800 Pavir.3NG053400 Pavir.3NG054300 Pavir.3NG054500 Pavir.3NG054800 Pavir.3NG055600 Pavir.3NG055700 Pavir.3NG056000 Pavir.3NG057500 Pavir.3NG059000 Pavir.3NG059100 Pavir.3NG059200 Pavir.3NG059300 Pavir.3NG060000 Pavir.3NG060300 Pavir.3NG060800 Pavir.3NG061500 Pavir.3NG062500 Pavir.3NG063200 Pavir.3NG064200
Pavir.3NG065200 Pavir.3NG067200 Pavir.3NG067500 Pavir.3NG068400 Pavir.3NG069300 Pavir.3NG070100 Pavir.3NG070600 Pavir.3NG070700 Pavir.3NG070800 Pavir.3NG071000 Pavir.3NG071300 Pavir.3NG071400 Pavir.3NG071500 Pavir.3NG072700 Pavir.3NG072900 Pavir.3NG073300 Pavir.3NG073400 Pavir.3NG074000 Pavir.3NG074300 Pavir.3NG074700 Pavir.3NG076000 Pavir.3NG076400 Pavir.3NG077200 Pavir.3NG078000 Pavir.3NG079500
Pavir.3NG081100 Pavir.3NG081200 Pavir.3NG081500 Pavir.3NG082100 Pavir.3NG082200 Pavir.3NG082300 Pavir.3NG083000 Pavir.3NG085400 Pavir.3NG085900 Pavir.3NG086200 Pavir.3NG086500 Pavir.3NG087100 Pavir.3NG087400 Pavir.3NG087500 Pavir.3NG087600 Pavir.3NG088100 Pavir.3NG088400 Pavir.3NG089100 Pavir.3NG089900 Pavir.3NG090000 Pavir.3NG091000 Pavir.3NG092500 Pavir.3NG093200 Pavir.3NG093400 Pavir.3NG093700
Pavir.3NG093800 Pavir.3NG093900 Pavir.3NG094000 Pavir.3NG094100 Pavir.3NG094900 Pavir.3NG095100 Pavir.3NG097700 Pavir.3NG098100 Pavir.3NG098500 Pavir.3NG098600 Pavir.3NG098800 Pavir.3NG099100 Pavir.3NG099700 Pavir.3NG100400 Pavir.3NG100500 Pavir.3NG101200 Pavir.3NG101300 Pavir.3NG101500 Pavir.3NG102200 Pavir.3NG102700 Pavir.3NG102800 Pavir.3NG102900 Pavir.3NG103600 Pavir.3NG104200 Pavir.3NG105000
Pavir.3NG105400 Pavir.3NG105500 Pavir.3NG106100 Pavir.3NG106300 Pavir.3NG108100 Pavir.3NG108200 Pavir.3NG108700 Pavir.3NG110300 Pavir.3NG110400 Pavir.3NG111400 Pavir.3NG112300 Pavir.3NG112400 Pavir.3NG113500 Pavir.3NG114400 Pavir.3NG115500 Pavir.3NG115600 Pavir.3NG115700 Pavir.3NG116000 Pavir.3NG116200 Pavir.3NG116300 Pavir.3NG116800 Pavir.3NG116900 Pavir.3NG117000 Pavir.3NG117500 Pavir.3NG118500
Pavir.3NG118800 Pavir.3NG119500 Pavir.3NG121200 Pavir.3NG121300 Pavir.3NG122200 Pavir.3NG123500 Pavir.3NG123700 Pavir.3NG123800 Pavir.3NG124000 Pavir.3NG124500 Pavir.3NG125100 Pavir.3NG125600 Pavir.3NG126400 Pavir.3NG127100 Pavir.3NG127200 Pavir.3NG127300 Pavir.3NG128800 Pavir.3NG129000 Pavir.3NG129200 Pavir.3NG129400 Pavir.3NG129700 Pavir.3NG130200 Pavir.3NG130300 Pavir.3NG131400 Pavir.3NG132400
Pavir.3NG133100 Pavir.3NG133300 Pavir.3NG133500 Pavir.3NG133600 Pavir.3NG134300 Pavir.3NG134500 Pavir.3NG134600 Pavir.3NG135000 Pavir.3NG135200 Pavir.3NG135300 Pavir.3NG136300 Pavir.3NG138200 Pavir.3NG138900 Pavir.3NG140400 Pavir.3NG141600 Pavir.3NG142600 Pavir.3NG144000 Pavir.3NG144100 Pavir.3NG144400 Pavir.3NG145000 Pavir.3NG145300 Pavir.3NG145600 Pavir.3NG145900 Pavir.3NG146100 Pavir.3NG146400
Pavir.3NG147000 Pavir.3NG148400 Pavir.3NG148600 Pavir.3NG148800 Pavir.3NG148900 Pavir.3NG150300 Pavir.3NG152600 Pavir.3NG152700 Pavir.3NG153300 Pavir.3NG154200 Pavir.3NG155300 Pavir.3NG155400 Pavir.3NG155800 Pavir.3NG157600 Pavir.3NG158500 Pavir.3NG159600 Pavir.3NG160700 Pavir.3NG160900 Pavir.3NG162300 Pavir.3NG162500 Pavir.3NG162800 Pavir.3NG163400 Pavir.3NG163500 Pavir.3NG163900 Pavir.3NG164400
Pavir.3NG167400 Pavir.3NG167900 Pavir.3NG169000 Pavir.3NG169200 Pavir.3NG169300 Pavir.3NG169900 Pavir.3NG171700 Pavir.3NG172800 Pavir.3NG173000 Pavir.3NG173200 Pavir.3NG174500 Pavir.3NG175500 Pavir.3NG175700 Pavir.3NG176700 Pavir.3NG178300 Pavir.3NG178400 Pavir.3NG178900 Pavir.3NG179000 Pavir.3NG179300 Pavir.3NG180100 Pavir.3NG180700 Pavir.3NG181300 Pavir.3NG183000 Pavir.3NG183800 Pavir.3NG184800
Pavir.3NG185400 Pavir.3NG185500 Pavir.3NG185800 Pavir.3NG186100 Pavir.3NG187000 Pavir.3NG187400 Pavir.3NG187500 Pavir.3NG188900 Pavir.3NG189400 Pavir.3NG189600 Pavir.3NG190000 Pavir.3NG190100 Pavir.3NG190300 Pavir.3NG190500 Pavir.3NG191100 Pavir.3NG191200 Pavir.3NG193300 Pavir.3NG195000 Pavir.3NG195500 Pavir.3NG196100 Pavir.3NG197200 Pavir.3NG197900 Pavir.3NG198000 Pavir.3NG198700 Pavir.3NG199400
Pavir.3NG199500 Pavir.3NG200200 Pavir.3NG200900 Pavir.3NG201200 Pavir.3NG201300 Pavir.3NG202700 Pavir.3NG202800 Pavir.3NG203300 Pavir.3NG203500 Pavir.3NG203600 Pavir.3NG204700 Pavir.3NG204800 Pavir.3NG206500 Pavir.3NG206600 Pavir.3NG206800 Pavir.3NG207200 Pavir.3NG207300 Pavir.3NG207500 Pavir.3NG208300 Pavir.3NG208400 Pavir.3NG208700 Pavir.3NG208900 Pavir.3NG209600 Pavir.3NG210100 Pavir.3NG210300
Pavir.3NG210600 Pavir.3NG211500 Pavir.3NG212300 Pavir.3NG212400 Pavir.3NG212500 Pavir.3NG213100 Pavir.3NG213700 Pavir.3NG214300 Pavir.3NG215400 Pavir.3NG215600 Pavir.3NG215900 Pavir.3NG216600 Pavir.3NG217100 Pavir.3NG217200 Pavir.3NG217300 Pavir.3NG218000 Pavir.3NG218100 Pavir.3NG218200 Pavir.3NG218400 Pavir.3NG218900 Pavir.3NG219100 Pavir.3NG219400 Pavir.3NG219600 Pavir.3NG220000 Pavir.3NG220900
Pavir.3NG222200 Pavir.3NG223500 Pavir.3NG223900 Pavir.3NG224600 Pavir.3NG224700 Pavir.3NG224800 Pavir.3NG225500 Pavir.3NG225900 Pavir.3NG226000 Pavir.3NG226500 Pavir.3NG226600 Pavir.3NG226800 Pavir.3NG228200 Pavir.3NG228300 Pavir.3NG228700 Pavir.3NG229600 Pavir.3NG229700 Pavir.3NG230900 Pavir.3NG231100 Pavir.3NG231200 Pavir.3NG232100 Pavir.3NG232200 Pavir.3NG233100 Pavir.3NG233200 Pavir.3NG233300
Pavir.3NG233500 Pavir.3NG234100 Pavir.3NG234700 Pavir.3NG235200 Pavir.3NG235300 Pavir.3NG235400 Pavir.3NG235800 Pavir.3NG235900 Pavir.3NG236100 Pavir.3NG237000 Pavir.3NG237100 Pavir.3NG237200 Pavir.3NG237600 Pavir.3NG238200 Pavir.3NG238900 Pavir.3NG239200 Pavir.3NG239400 Pavir.3NG239600 Pavir.3NG239700 Pavir.3NG239800 Pavir.3NG240300 Pavir.3NG240400 Pavir.3NG240700 Pavir.3NG241200 Pavir.3NG241300
Pavir.3NG241400 Pavir.3NG241500 Pavir.3NG241800 Pavir.3NG242000 Pavir.3NG242300 Pavir.3NG243400 Pavir.3NG244100 Pavir.3NG244300 Pavir.3NG244400 Pavir.3NG245400 Pavir.3NG246000 Pavir.3NG246300 Pavir.3NG247200 Pavir.3NG247500 Pavir.3NG247800 Pavir.3NG248100 Pavir.3NG248400 Pavir.3NG248600 Pavir.3NG249500 Pavir.3NG250200 Pavir.3NG250700 Pavir.3NG251900 Pavir.3NG252500 Pavir.3NG253500 Pavir.3NG253700
Pavir.3NG254300 Pavir.3NG254700 Pavir.3NG255100 Pavir.3NG255600 Pavir.3NG255700 Pavir.3NG256900 Pavir.3NG257900 Pavir.3NG258200 Pavir.3NG258300 Pavir.3NG258700 Pavir.3NG258900 Pavir.3NG259000 Pavir.3NG259700 Pavir.3NG261400 Pavir.3NG261800 Pavir.3NG262000 Pavir.3NG262900 Pavir.3NG263000 Pavir.3NG263100 Pavir.3NG263300 Pavir.3NG263500 Pavir.3NG263700 Pavir.3NG263800 Pavir.3NG263900 Pavir.3NG264600
Pavir.3NG264800 Pavir.3NG266000 Pavir.3NG266100 Pavir.3NG266200 Pavir.3NG267500 Pavir.3NG268200 Pavir.3NG269100 Pavir.3NG269600 Pavir.3NG269900 Pavir.3NG270000 Pavir.3NG270100 Pavir.3NG270200 Pavir.3NG270800 Pavir.3NG271100 Pavir.3NG272500 Pavir.3NG272700 Pavir.3NG272800 Pavir.3NG273100 Pavir.3NG273200 Pavir.3NG273700 Pavir.3NG273800 Pavir.3NG273900 Pavir.3NG275100 Pavir.3NG275300 Pavir.3NG275400
Pavir.3NG275900 Pavir.3NG276100 Pavir.3NG276200 Pavir.3NG276400 Pavir.3NG276500 Pavir.3NG276600 Pavir.3NG277000 Pavir.3NG277100 Pavir.3NG278000 Pavir.3NG278300 Pavir.3NG278600 Pavir.3NG278800 Pavir.3NG278900 Pavir.3NG279800 Pavir.3NG280700 Pavir.3NG280900 Pavir.3NG282700 Pavir.3NG282800 Pavir.3NG283400 Pavir.3NG284100 Pavir.3NG285600 Pavir.3NG286500 Pavir.3NG286700 Pavir.3NG287600 Pavir.3NG287700
Pavir.3NG288300 Pavir.3NG288600 Pavir.3NG289100 Pavir.3NG289200 Pavir.3NG289400 Pavir.3NG290200 Pavir.3NG293600 Pavir.3NG293900 Pavir.3NG294000 Pavir.3NG294400 Pavir.3NG295700 Pavir.3NG296000 Pavir.3NG297200 Pavir.3NG299400 Pavir.3NG299500 Pavir.3NG300300 Pavir.3NG300600 Pavir.3NG301100 Pavir.3NG301600 Pavir.3NG301800 Pavir.3NG302200 Pavir.3NG302300 Pavir.3NG302700 Pavir.3NG302800 Pavir.3NG303200
Pavir.3NG304000 Pavir.3NG304100 Pavir.3NG304600 Pavir.3NG304700 Pavir.3NG305100 Pavir.3NG305300 Pavir.3NG305500 Pavir.3NG305700 Pavir.3NG305900 Pavir.3NG306600 Pavir.3NG307300 Pavir.3NG307600 Pavir.3NG308600 Pavir.3NG309400 Pavir.3NG309900 Pavir.3NG310200 Pavir.3NG310400 Pavir.3NG310500 Pavir.3NG311400 Pavir.3NG311800 Pavir.3NG312400 Pavir.3NG312600 Pavir.3NG313600 Pavir.3NG314300 Pavir.3NG314400
Pavir.3NG314500 Pavir.3NG314600 Pavir.3NG315500 Pavir.3NG316000 Pavir.3NG316400 Pavir.3NG316700 Pavir.3NG317000 Pavir.3NG318800 Pavir.3NG319100 Pavir.3NG319300 Pavir.3NG319500 Pavir.3NG319600 Pavir.3NG319900 Pavir.3NG320300 Pavir.3NG321100 Pavir.3NG321200 Pavir.3NG323000 Pavir.3NG325200 Pavir.3NG325400 Pavir.3NG325900 Pavir.3NG326300 Pavir.3NG326600 Pavir.3NG328700 Pavir.3NG328800 Pavir.3NG329100
Pavir.4KG001900 Pavir.4KG002200 Pavir.4KG002300 Pavir.4KG002800 Pavir.4KG002900 Pavir.4KG003000 Pavir.4KG004200 Pavir.4KG005500 Pavir.4KG007300 Pavir.4KG007600 Pavir.4KG008100 Pavir.4KG008500 Pavir.4KG009100 Pavir.4KG010100 Pavir.4KG010400 Pavir.4KG011000 Pavir.4KG011100 Pavir.4KG011200 Pavir.4KG011900 Pavir.4KG012400 Pavir.4KG012800 Pavir.4KG012900 Pavir.4KG013000 Pavir.4KG013100 Pavir.4KG013600
Pavir.4KG014600 Pavir.4KG016000 Pavir.4KG016100 Pavir.4KG016300 Pavir.4KG017000 Pavir.4KG017100 Pavir.4KG017300 Pavir.4KG018300 Pavir.4KG018600 Pavir.4KG018900 Pavir.4KG019000 Pavir.4KG020100 Pavir.4KG020200 Pavir.4KG020300 Pavir.4KG020700 Pavir.4KG020800 Pavir.4KG020900 Pavir.4KG021200 Pavir.4KG021700 Pavir.4KG022300 Pavir.4KG022400 Pavir.4KG022500 Pavir.4KG022600 Pavir.4KG022800 Pavir.4KG023100
Pavir.4KG023300 Pavir.4KG024800 Pavir.4KG025100 Pavir.4KG025900 Pavir.4KG026500 Pavir.4KG026800 Pavir.4KG027000 Pavir.4KG027800 Pavir.4KG028100 Pavir.4KG028900 Pavir.4KG029000 Pavir.4KG029500 Pavir.4KG029900 Pavir.4KG030200 Pavir.4KG030300 Pavir.4KG030500 Pavir.4KG031200 Pavir.4KG031300 Pavir.4KG032600 Pavir.4KG032800 Pavir.4KG032900 Pavir.4KG033700 Pavir.4KG033800 Pavir.4KG034100 Pavir.4KG034200
Pavir.4KG034300 Pavir.4KG034900 Pavir.4KG035300 Pavir.4KG035400 Pavir.4KG036000 Pavir.4KG036300 Pavir.4KG036600 Pavir.4KG036900 Pavir.4KG037000 Pavir.4KG037800 Pavir.4KG038300 Pavir.4KG038700 Pavir.4KG039200 Pavir.4KG039800 Pavir.4KG039900 Pavir.4KG040600 Pavir.4KG040700 Pavir.4KG040900 Pavir.4KG041300 Pavir.4KG041800 Pavir.4KG041900 Pavir.4KG042500 Pavir.4KG043100 Pavir.4KG044000 Pavir.4KG044100
Pavir.4KG044200 Pavir.4KG044400 Pavir.4KG044800 Pavir.4KG045000 Pavir.4KG045300 Pavir.4KG045400 Pavir.4KG046000 Pavir.4KG046200 Pavir.4KG046300 Pavir.4KG047000 Pavir.4KG047600 Pavir.4KG048900 Pavir.4KG049200 Pavir.4KG050000 Pavir.4KG050200 Pavir.4KG050400 Pavir.4KG051600 Pavir.4KG052000 Pavir.4KG052200 Pavir.4KG052300 Pavir.4KG052400 Pavir.4KG052800 Pavir.4KG053000 Pavir.4KG053200 Pavir.4KG053300
Pavir.4KG053400 Pavir.4KG053900 Pavir.4KG054700 Pavir.4KG055600 Pavir.4KG056000 Pavir.4KG056300 Pavir.4KG056800 Pavir.4KG057000 Pavir.4KG057300 Pavir.4KG057400 Pavir.4KG057500 Pavir.4KG057600 Pavir.4KG058200 Pavir.4KG060900 Pavir.4KG063100 Pavir.4KG063400 Pavir.4KG063700 Pavir.4KG063800 Pavir.4KG064800 Pavir.4KG064900 Pavir.4KG065700 Pavir.4KG066100 Pavir.4KG066400 Pavir.4KG067200 Pavir.4KG067300

Regulon: Pavir.2KG115600 targets
